Glycine biosynthesis in Defluviitoga tunisiensis

Class: Amino-acid biosynthesis. Proteins placed by automatic annotation (unreviewed entries).

Sub-pathway: glycine from L-serine
Step 1 of 1: glycine hydroxymethyltransferase (EC 2.1.2.1). Genes: glyA (DTL3_1580, A0A0C7P4W8)
  (6R)-5,10-methylene-5,6,7,8-tetrahydrofolate + glycine + H2O = (6S)-5,6,7,8-tetrahydrofolate + L-serine [RHEA:15481]
